Pathway: Phenazine biosynthesis - Amycolatopsis thermalba
KEGG pathway athm00405
Organism: Amycolatopsis thermalba (Prokaryotes > Bacteria > Actinomycetota > Amycolatopsis)
Derived from the reference map by orthology, which does not show that the pathway is active here.
Only part of this genome's gene assignments is listed here.
Class: Metabolism > Biosynthesis of other secondary metabolites

Reactions:
  Chorismate => Anthranilate. Chorismate + L-Glutamine <=> Anthranilate + Pyruvate + L-Glutamate (R00986, EC 4.1.3.27). Catalysed by anthranilate synthase component I: L1857_28205.
